L-serine biosynthesis in Chlamydomonas schloesseri

Class: Amino-acid biosynthesis. Proteins placed by automatic annotation (unreviewed entries).

Sub-pathway: L-serine from 3-phospho-D-glycerate
Step 1 of 3: phosphoglycerate dehydrogenase (EC 1.1.1.95). Genes: HYH02_009645 (A0A835TEC6)
  (2R)-3-phosphoglycerate + NAD(+) = 3-phosphooxypyruvate + NADH + H(+) [RHEA:12641]
Step 2 of 3: phosphoserine transaminase (EC 2.6.1.52). Genes: HYH02_009780 (A0A835W647)
  O-phospho-L-serine + 2-oxoglutarate = 3-phosphooxypyruvate + L-glutamate [RHEA:14329]
  4-(phosphooxy)-L-threonine + 2-oxoglutarate = (R)-3-hydroxy-2-oxo-4-phosphooxybutanoate + L-glutamate [RHEA:16573]

Not placed at a step:
Other members. Genes: HYH02_012426 (A0A835W1W9)
